A KEGG organism pathway
Organism: Veillonella orientalis (Prokaryotes > Bacteria > other Bacillota > Veillonella)
Projected from a reference pathway through KEGG orthologs, so not all of it need apply to this organism.

Reactions
  2,4-Diamino-6-nitrotoluene <=> 2,4-Diamino-6-hydroxylaminotoluene (R08034, EC 1.12.99.6, 1.2.7.4). Catalysed by anaerobic carbon-monoxide dehydrogenase catalytic subunit: VEIS_01950; hydrogenase large subunit: mbhL1 (VEIS_09470); hydrogenase small subunit: mbhS1 (VEIS_09480).

The pathway described above: Nitrotoluene degradation - Veillonella orientalis
KEGG pathway vor00633
Class: Metabolism > Xenobiotics biodegradation and metabolism
